A KEGG organism pathway
Organism: Clostridium gelidum (Prokaryotes > Bacteria > Clostridia > Clostridium)
The steps and any description are KEGG's general ones. This genome's genes are matched to them by orthology.

## Genes
- mutS (psyc5s11_27330): DNA mismatch repair protein MutS [K03555]
- mutS2 (psyc5s11_44560): endonuclease MutS2 [K07456]
- mutL (psyc5s11_26890): DNA mismatch repair protein MutL [K03572]
- pcrA (psyc5s11_04020): DNA helicase [K03657; EC 5.6.2.4]
- psyc5s11_24210: DNA helicase [K03657; EC 5.6.2.4]
- psyc5s11_27290: DNA helicase [K03657; EC 5.6.2.4]
- psyc5s11_36840: DNA helicase [K03657; EC 5.6.2.4]
- psyc5s11_51310: DNA helicase [K03657; EC 5.6.2.4]
- xseA (psyc5s11_29450): exodeoxyribonuclease 7 large subunit [K03601; EC 3.1.11.6]
- xseB (psyc5s11_29440): exodeoxyribonuclease 7 small subunit [K03602; EC 3.1.11.6]
- recJ (psyc5s11_47240): single-stranded-DNA-specific exonuclease RecJ [K07462; EC 3.1.-.-]
- psyc5s11_01230: hypothetical protein [K03111]
- ssb1 (psyc5s11_52130): single-stranded DNA-binding protein 1 [K03111]
- ssBb (psyc5s11_55230): single-stranded DNA-binding protein [K03111]
- dnaE (psyc5s11_51860): DNA-directed DNA polymerase [K02337; EC 2.7.7.7]
- polC (psyc5s11_14770): DNA polymerase III PolC-type [K03763; EC 2.7.7.7]
- dnaN (psyc5s11_00020): DNA polymerase III subunit beta [K02338; EC 2.7.7.7]
- dnaH (psyc5s11_52920): DNA polymerase III subunit gamma/tau [K02343; EC 2.7.7.7]
- holA (psyc5s11_46250): DNA polymerase III subunit delta [K02340; EC 2.7.7.7]
- psyc5s11_01330: DNA polymerase III subunit delta' [K02341; EC 2.7.7.7]
- psyc5s11_44050: DNA polymerase III subunit epsilon [K02342; EC 2.7.7.7]
- ligA2 (psyc5s11_04030): DNA ligase 2 [K01972; EC 6.5.1.2]

This pathway is Mismatch repair - Clostridium gelidum.
KEGG pathway cgel03430
Class: Genetic Information Processing > Replication and repair

DNA mismatch repair (MMR) is a highly conserved biological pathway that plays a key role in maintaining genomic stability. MMR corrects DNA mismatches generated during DNA replication, thereby preventing mutations from becoming permanent in dividing cells. MMR also suppresses homologous recombination and was recently shown to play a role in DNA damage signaling. Defects in MMR are associated with genome-wide instability, predisposition to certain types of cancer including HNPCC, resistance to certain chemotherapeutic agents, and abnormalities in meiosis and sterility in mammalian systems. The Escherichia coli MMR pathway has been extensively studied and is well characterized. In E. coli, the mismatch-activated MutS-MutL-ATP complex licenses MutH to incise the nearest unmethylated GATC sequence. UvrD and an exonuclease generate a gap. This gap is filled by pol III and DNA ligase. The GATC sites are then methylated by Dam. Several human MMR proteins have been identified based on their homology to E. coli MMR proteins. These include human homologs of MutS and MutL. Although E. coli MutS and MutL proteins are homodimers, human MutS and MutL homologs are heterodimers. The role of hemimethylated dGATC sites as a signal for strand discrimination is not conserved from E. coli to human. Human MMR is presumed to be nick-directed in vivo, and is thought to discriminate daughter and template strands using a strand-specific nick.
